Organism: Plasmopara halstedii. Proteins placed by automatic annotation (unreviewed entries).

Member: 2-(3-amino-3-carboxypropyl)histidine synthase (EC 2.5.1.108). Genes: A0A0N7L845
  L-histidyl-[translation elongation factor 2] + S-adenosyl-L-methionine = 2-[(3S)-amino-3-carboxypropyl]-L-histidyl-[translation elongation factor 2] + S-methyl-5'-thioadenosine + H(+) [RHEA:36783]
Other members. Genes: A0A0N7L4S5

Pathway: peptidyl-diphthamide biosynthesis (protein modification) in Plasmopara halstedii.
